Organism: Nocardia bhagyanarayanae. Proteins placed by automatic annotation (unreviewed entries).

Sub-pathway: cob(II)yrinate a,c-diamide from precorrin-2 (aerobic route)
Step 9 of 10: hydrogenobyrinic acid a,c-diamide synthase (glutamine-hydrolyzing) (EC 6.3.5.9). Genes: cobB (FB390_3177, A0A543FCC7)
  hydrogenobyrinate + 2 L-glutamine + 2 ATP + 2 H2O = hydrogenobyrinate a,c-diamide + 2 L-glutamate + 2 ADP + 2 phosphate + 2 H(+) [RHEA:12544]

Sub-pathway: adenosylcobalamin from cob(II)yrinate a,c-diamide
Step 2 of 7: corrinoid adenosyltransferase (EC 2.5.1.17). Genes: FB390_0026 (A0A543F3R0)
  2 cob(II)yrinate a,c diamide + reduced [electron-transfer flavoprotein] + 2 ATP = 2 adenosylcob(III)yrinate a,c-diamide + 2 triphosphate + oxidized [electron-transfer flavoprotein] + 3 H(+) [RHEA:11528]
  2 cob(II)alamin + reduced [electron-transfer flavoprotein] + 2 ATP = 2 adenosylcob(III)alamin + 2 triphosphate + oxidized [electron-transfer flavoprotein] + 3 H(+) [RHEA:28671]
Step 5 of 7: adenosylcobinamide-phosphate guanylyltransferase (EC 2.7.7.62); adenosylcobinamide kinase (EC 2.7.1.156). Genes: FB390_6094 (A0A543EWI3)
  adenosylcob(III)inamide phosphate + GTP + H(+) = adenosylcob(III)inamide-GDP + diphosphate [RHEA:22712]
  adenosylcob(III)inamide + ATP = adenosylcob(III)inamide phosphate + ADP + H(+) [RHEA:15769]
  adenosylcob(III)inamide + GTP = adenosylcob(III)inamide phosphate + GDP + H(+) [RHEA:15765]
Step 7 of 7: adenosylcobinamide-GDP ribazoletransferase (EC 2.7.8.26). Genes: cobS (FB390_6092, A0A543EWI8)
  alpha-ribazole + adenosylcob(III)inamide-GDP = adenosylcob(III)alamin + GMP + H(+) [RHEA:16049]
  alpha-ribazole 5'-phosphate + adenosylcob(III)inamide-GDP = adenosylcob(III)alamin 5'-phosphate + GMP + H(+) [RHEA:23560]

Not placed at a step:
Other members. Genes: cobD (FB390_5999, A0A543EW57), FB390_2037 (A0A543F9A7), cobQ (FB390_3167, A0A543FCA8), FB390_3971 (A0A543FEJ6), FB390_3974 (A0A543FEK0), FB390_3969 (A0A543FEU2), FB390_3975 (A0A543FEW7)

Pathway: adenosylcobalamin biosynthesis (cofactor biosynthesis) in Nocardia bhagyanarayanae.
